Folate transport and metabolism - Halomicronema hongdechloris
KEGG pathway hhg04981
Organism: Halomicronema hongdechloris (Prokaryotes > Bacteria > Cyanobacteriota > Halomicronema)
Derived from the reference map by orthology, which does not show that the pathway is active here.
Only part of this genome's gene assignments is listed here.
Class: Organismal Systems > Digestive system

## Genes
  metH (XM38_021790): 5-methyltetrahydrofolate--homocysteine methyltransferase [K00548; EC 2.1.1.13]
  glyA (XM38_038840): glycine hydroxymethyltransferase [K00600; EC 2.1.2.1]
